Pathway: O-Antigen nucleotide sugar biosynthesis - Mucinivorans hirudinis
KEGG pathway rbc00541
Organism: Mucinivorans hirudinis (Prokaryotes > Bacteria > Bacteroidota > Mucinivorans)
Derived from the reference map by orthology, which does not show that the pathway is active here.
Class: Metabolism > Glycan biosynthesis and metabolism

## dTDP-L-Rha biosynthesis, Glc-1P => dTDP-L-Rha (module M00793, complete in this genome)
1. D-Glucose 1-phosphate => dTDP-glucose. dTTP + D-Glucose 1-phosphate <=> Diphosphate + dTDP-glucose (R02328, EC 2.7.7.24). Catalysed by glucose-1-phosphate thymidylyltransferase: BN938_2861.
2. dTDP-glucose => dTDP-4-oxo-6-deoxy-D-glucose. dTDP-glucose <=> dTDP-4-oxo-6-deoxy-D-glucose + H2O (R06513, EC 4.2.1.46). Catalysed by dTDP-glucose 4,6-dehydratase: BN938_2859.
3. dTDP-4-oxo-6-deoxy-D-glucose <=> dTDP-4-dehydro-beta-L-rhamnose (R06514, EC 5.1.3.13). Catalysed by dTDP-4-dehydrorhamnose 3,5-epimerase: BN938_2860.
4. dTDP-4-dehydro-beta-L-rhamnose => dTDP-L-rhamnose. dTDP-L-rhamnose + NADP+ <=> dTDP-4-dehydro-beta-L-rhamnose + NADPH + H+ (R02777, EC 1.1.1.133). Catalysed by dTDP-4-dehydrorhamnose reductase: BN938_2858.

## UDP-L-FucNAc biosynthesis, UDP-GlcNAc => UDP-L-FucNAc (module M00923, complete in this genome)
1. UDP-N-acetyl-alpha-D-glucosamine => UDP-2-acetamido-2,6-dideoxy-beta-L-arabino-hexos-4-ulose. UDP-N-acetyl-alpha-D-glucosamine <=> UDP-2-acetamido-2,6-dideoxy-beta-L-arabino-hexos-4-ulose + H2O (R09697, EC 4.2.1.115). Catalysed by UDP-N-acetylglucosamine 4,6-dehydratase: BN938_1654, BN938_0770, BN938_1960.
2. UDP-2-acetamido-2,6-dideoxy-beta-L-arabino-hexos-4-ulose <=> UDP-2-acetamido-2,6-dideoxy-beta-L-lyxo-4-hexulose (R12553, EC 1.1.1.367). Catalysed by UDP-2-acetamido-2,6-beta-L-arabino-hexul-4-ose reductase: BN938_1959, BN938_0769.
3. UDP-2-acetamido-2,6-dideoxy-beta-L-lyxo-4-hexulose => UDP-2-acetamido-2,6-dideoxy-beta-L-talose. UDP-2-acetamido-2,6-dideoxy-beta-L-lyxo-4-hexulose + NADPH + H+ <=> UDP-2-acetamido-2,6-dideoxy-beta-L-talose + NADP+ (R12552, EC 1.1.1.367). Catalysed by UDP-2-acetamido-2,6-beta-L-arabino-hexul-4-ose reductase: BN938_1959, BN938_0769.
4. UDP-2-acetamido-2,6-dideoxy-beta-L-talose <=> UDP-N-acetyl-beta-L-fucosamine (R10676, EC 5.1.3.28). Catalysed by UDP-N-acetyl-L-fucosamine synthase: BN938_0768, BN938_1958.

## UDP-GalNAcA biosynthesis, UDP-GlcNAc => UDP-GalNAcA (module M01036, complete in this genome)
1. UDP-N-acetyl-alpha-D-glucosamine => UDP-N-acetyl-2-amino-2-deoxy-D-glucuronate. UDP-N-acetyl-alpha-D-glucosamine + 2 NAD+ + H2O <=> UDP-N-acetyl-2-amino-2-deoxy-D-glucuronate + 2 NADH + 2 H+ (R00421, EC 1.1.1.136). Catalysed by UDP-N-acetyl-D-glucosamine/UDP-N-acetyl-D-galactosamine dehydrogenase: BN938_0778, BN938_1965.
2. UDP-N-acetyl-2-amino-2-deoxy-D-glucuronate <=> UDP-N-acetyl-D-galactosaminuronic acid (R08706, EC 5.1.3.45). Catalysed by UDP-N-acetylglucosamine/UDP-N-acetyl-alpha-D-glucosaminouronate 4-epimerase: BN938_2733.
3. From the substrate of step 1: UDP-N-acetyl-alpha-D-glucosamine <=> UDP-N-acetyl-D-galactosamine (R00418, EC 5.1.3.7). Catalysed by UDP-N-acetylglucosamine/UDP-N-acetyl-alpha-D-glucosaminouronate 4-epimerase: BN938_2733.
4. UDP-N-acetyl-D-galactosamine => UDP-N-acetyl-D-galactosaminuronic acid. UDP-N-acetyl-D-galactosamine + 2 NAD+ + H2O <=> UDP-N-acetyl-D-galactosaminuronic acid + 2 NADH + 2 H+ (R06894, EC 1.1.1.-). Catalysed by UDP-N-acetyl-D-glucosamine/UDP-N-acetyl-D-galactosamine dehydrogenase: BN938_0778, BN938_1965.

## GDP-L-Fuc biosynthesis, GDP-Man => GDP-L-Fuc (module M01016, complete in this genome)
1. GDP-mannose => GDP-4-dehydro-6-deoxy-D-mannose. GDP-mannose <=> GDP-4-dehydro-6-deoxy-D-mannose + H2O (R00888, EC 4.2.1.47). Catalysed by GDPmannose 4,6-dehydratase: BN938_2812.
2. GDP-4-dehydro-6-deoxy-D-mannose => GDP-L-fucose. GDP-L-fucose + NADP+ <=> GDP-4-dehydro-6-deoxy-D-mannose + NADPH + H+ (R05692, EC 1.1.1.271). Catalysed by GDP-L-fucose synthase: BN938_2813.

## Further reactions
  UDP-glucose => UDP-glucuronate. UDP-glucose + H2O + 2 NAD+ <=> UDP-glucuronate + 2 NADH + 2 H+ (R00286, EC 1.1.1.22). Catalysed by UDPglucose 6-dehydrogenase: BN938_2811.
  D-Mannose 1-phosphate <=> GDP-mannose. GTP + D-Mannose 1-phosphate <=> Diphosphate + GDP-mannose (R00885, EC 2.7.7.13). Catalysed by mannose-1-phosphate guanylyltransferase: BN938_3045.

## Other genes on the map
  BN938_0942: UDP-glucose 4-epimerase [K01784; EC 5.1.3.2]
  BN938_2960: Mannose-6-phosphate isomerase [K01809; EC 5.3.1.8]
  BN938_2821: Phosphomannomutase [K01840; EC 5.4.2.8]

## Modules complete in this genome
  CMP-KDO biosynthesis, ribulose-5P => CMP-KDO (M00063)
  dTDP-L-Rha biosynthesis, Glc-1P => dTDP-L-Rha (M00793)
  UDP-L-FucNAc biosynthesis, UDP-GlcNAc => UDP-L-FucNAc (M00923)
  GDP-L-Fuc biosynthesis, GDP-Man => GDP-L-Fuc (M01016)
  UDP-GalNAcA biosynthesis, UDP-GlcNAc => UDP-GalNAcA (M01036)
